Organism: Psychrobacter immobilis. Proteins placed by automatic annotation (unreviewed entries).

Sub-pathway: (R)-lactate from methylglyoxal
Step 2 of 2: hydroxyacylglutathione hydrolase (EC 3.1.2.6). Genes: gloB (C8D84_102166, A0A2V2A5D5)
  an S-(2-hydroxyacyl)glutathione + H2O = a 2-hydroxy carboxylate + glutathione + H(+) [RHEA:21864]

Not placed at a step:
Other members. Genes: C8D84_10791 (A0A2V2A7Z2)

Pathway: methylglyoxal degradation (secondary metabolite metabolism) in Psychrobacter immobilis.
